Organism: Mus musculus (translated from human by orthology)

Regulation collected from pathway and interaction resources:
1. Gal (Galanin peptides) acts on [this gene product] [CellTalkDB, Cellinker, EMBRACE, Fantom5, HPRD, Ramilowski2015, connectomeDB2020, iTALK; PMID 15111018]

Target: Gpr151
Identifier: Q7TSN6
Protein name: G protein-coupled receptor 151 protein